Butanoate metabolism - Microbulbifer agarilyticus
KEGG pathway maga00650
Organism: Microbulbifer agarilyticus (Prokaryotes > Bacteria > other Gammaproteobacteria > Microbulbifer)
The steps and any description are KEGG's general ones. This genome's genes are matched to them by orthology.
Only part of this genome's gene assignments is listed here.
Class: Metabolism > Carbohydrate metabolism

GABA (gamma-Aminobutyrate) shunt (module M00027, partly present)
Step 1: L-Glutamate => 4-Aminobutanoate. L-Glutamate <=> 4-Aminobutanoate + CO2 (R00261, EC 4.1.1.15). Catalysed by glutamate decarboxylase: Mag101_11825.
Step 2: 4-Aminobutanoate <=> Succinate semialdehyde. Reaction R01648 or R10178.
Step 3: Succinate semialdehyde => Succinate. Succinate semialdehyde + NAD+ + H2O <=> Succinate + NADH + H+ (R00713, EC 1.2.1.16). Catalysed by succinate-semialdehyde dehydrogenase / glutarate-semialdehyde dehydrogenase: gabD (Mag101_01830), Mag101_05730, gabD (Mag101_11275), gabD (Mag101_13075). Alternatively: Succinate semialdehyde + NADP+ + H2O <=> Succinate + NADPH + H+ (R00714, EC 1.2.1.16, 1.2.1.79). Catalysed by succinate-semialdehyde dehydrogenase / glutarate-semialdehyde dehydrogenase: gabD, Mag101_05730.

Ketone body biosynthesis, acetyl-CoA => acetoacetate/3-hydroxybutyrate/acetone (module M00088, partly present)
Step 1: Acetyl-CoA <=> Acetoacetyl-CoA. 2 Acetyl-CoA <=> CoA + Acetoacetyl-CoA (R00238, EC 2.3.1.9). Catalysed by acetyl-CoA C-acetyltransferase: Mag101_11350, Mag101_13355, Mag101_17275, Mag101_17280.
Step 2: Acetoacetyl-CoA + Acetyl-CoA => (S)-3-Hydroxy-3-methylglutaryl-CoA. Reaction R01978.
Step 3: (S)-3-Hydroxy-3-methylglutaryl-CoA => Acetoacetate + Acetyl-CoA. (S)-3-Hydroxy-3-methylglutaryl-CoA <=> Acetyl-CoA + Acetoacetate (R01360, EC 4.1.3.4). Catalysed by hydroxymethylglutaryl-CoA lyase: Mag101_09825, Mag101_09915, Mag101_16115.
Step 4: Acetoacetate <=> (R)-3-Hydroxybutanoate. (R)-3-Hydroxybutanoate + NAD+ <=> Acetoacetate + NADH + H+ (R01361, EC 1.1.1.30). Catalysed by 3-hydroxybutyrate dehydrogenase: Mag101_16355.
Step 5: From the product of step 3: Acetoacetate => Acetone. Reaction R01366.

Further reactions
  Acetoacetate => Acetoacetyl-CoA. ATP + Acetoacetate + CoA <=> AMP + Diphosphate + Acetoacetyl-CoA (R01357, EC 6.2.1.16). Catalysed by acetoacetyl-CoA synthetase: Mag101_12260.
  Succinate <=> Fumarate. Quinone + Succinate <=> Hydroquinone + Fumarate (R02164, EC 1.3.5.1). Catalysed by succinate dehydrogenase flavoprotein subunit: Mag101_05110; succinate dehydrogenase iron-sulfur subunit: sdhB (Mag101_05115); succinate dehydrogenase cytochrome b subunit: Mag101_05100; succinate dehydrogenase membrane anchor subunit: Mag101_05105.
  Pyruvate => (S)-2-Acetolactate. (S)-2-Acetolactate + CO2 <=> 2 Pyruvate (R00226, EC 2.2.1.6). Catalysed by acetolactate synthase I/II/III large subunit: Mag101_02235, Mag101_11050, Mag101_14385; acetolactate synthase I/III small subunit: Mag101_14380.
  (R)-Acetoin <=> (R,R)-Butane-2,3-diol. (R,R)-Butane-2,3-diol + NAD+ <=> (R)-Acetoin + NADH + H+ (R02946, EC 1.1.1.4). Catalysed by (R,R)-butanediol dehydrogenase / meso-butanediol dehydrogenase / diacetyl reductase: Mag101_06035, Mag101_11120.
  Diacetyl => (R)-Acetoin. (R)-Acetoin + NAD+ <=> Diacetyl + NADH + H+ (R02855, EC 1.1.1.303). Catalysed by (R,R)-butanediol dehydrogenase / meso-butanediol dehydrogenase / diacetyl reductase: Mag101_06035, Mag101_11120.
  Crotonoyl-CoA => Butanoyl-CoA. Butanoyl-CoA + NAD+ <=> Crotonoyl-CoA + NADH + H+ (R01171, EC 1.3.1.44). Catalysed by enoyl-[acyl-carrier protein] reductase / trans-2-enoyl-CoA reductase (NAD+): Mag101_13720.
  Crotonoyl-CoA <=> (S)-3-Hydroxybutanoyl-CoA. (S)-3-Hydroxybutanoyl-CoA <=> Crotonoyl-CoA + H2O (R03026, EC 4.2.1.17). Catalysed by 3-hydroxyacyl-CoA dehydrogenase / enoyl-CoA hydratase / 3-hydroxybutyryl-CoA epimerase: Mag101_11345; 3-hydroxyacyl-CoA dehydrogenase / enoyl-CoA hydratase / 3-hydroxybutyryl-CoA epimerase / enoyl-CoA isomerase: Mag101_06890.
  (S)-3-Hydroxybutanoyl-CoA <=> Acetoacetyl-CoA. (S)-3-Hydroxybutanoyl-CoA + NAD+ <=> Acetoacetyl-CoA + NADH + H+ (R01975, EC 1.1.1.35). Catalysed by 3-hydroxyacyl-CoA dehydrogenase / enoyl-CoA hydratase / 3-hydroxybutyryl-CoA epimerase: Mag101_11345; 3-hydroxyacyl-CoA dehydrogenase / enoyl-CoA hydratase / 3-hydroxybutyryl-CoA epimerase / enoyl-CoA isomerase: Mag101_06890.
  (S)-3-Hydroxybutanoyl-CoA <=> (R)-3-Hydroxybutanoyl-CoA (R03276, EC 5.1.2.3). Catalysed by 3-hydroxyacyl-CoA dehydrogenase / enoyl-CoA hydratase / 3-hydroxybutyryl-CoA epimerase: Mag101_11345; 3-hydroxyacyl-CoA dehydrogenase / enoyl-CoA hydratase / 3-hydroxybutyryl-CoA epimerase / enoyl-CoA isomerase: Mag101_06890.
  Poly-beta-hydroxybutyrate <=> (R)-3-((R)-3-Hydroxybutanoyloxy)butanoate. Poly-beta-hydroxybutyrate + H2O <=> Poly[(R)-3-hydroxybutanoate]x + (R)-3-((R)-3-Hydroxybutanoyloxy)butanoate (R05118, EC 3.1.1.75). Catalysed by poly(3-hydroxybutyrate) depolymerase: Mag101_12095.
  Maleic acid <=> Fumarate (R01087, EC 5.2.1.1). Catalysed by maleate isomerase: Mag101_09835, Mag101_09845.
  Glutaconyl-1-CoA => Crotonoyl-CoA. Glutaconyl-1-CoA <=> Crotonoyl-CoA + CO2 (R03028, EC 1.3.8.6, 7.2.4.5). Catalysed by carboxybiotin decarboxylase: Mag101_06275.
  meso-2,3-Butanediol <=> (S)-Acetoin. meso-2,3-Butanediol + NAD+ <=> (S)-Acetoin + NADH + H+ (R10504, EC 1.1.1.-). Catalysed by (R,R)-butanediol dehydrogenase / meso-butanediol dehydrogenase / diacetyl reductase: Mag101_06035, Mag101_11120.
